# One carbon pool by folate - Desulfovibrio subterraneus
KEGG pathway dsb00670
Organism: Desulfovibrio subterraneus (Prokaryotes > Bacteria > Thermodesulfobacteriota > Desulfovibrio)
Genes are placed on KEGG's reference pathway by orthology. The organism may not use every step.
Class: Metabolism > Metabolism of cofactors and vitamins

## C1-unit interconversion, prokaryotes (module M00140, complete in this genome)
Step 1: Tetrahydrofolate <=> 5,10-Methylenetetrahydrofolate. 5,10-Methylenetetrahydrofolate + Glycine + H2O <=> Tetrahydrofolate + L-Serine (R00945, EC 2.1.2.1). Catalysed by glycine hydroxymethyltransferase: LN040_17640.
Step 2: 5,10-Methylenetetrahydrofolate <=> 5,10-Methenyltetrahydrofolate. 5,10-Methylenetetrahydrofolate + NADP+ <=> 5,10-Methenyltetrahydrofolate + NADPH (R01220, EC 1.5.1.5). Catalysed by methylenetetrahydrofolate dehydrogenase (NADP+) / methenyltetrahydrofolate cyclohydrolase: folD (LN040_16550).
Step 3: 5,10-Methenyltetrahydrofolate <=> 10-Formyltetrahydrofolate. 5,10-Methenyltetrahydrofolate + H2O <=> 10-Formyltetrahydrofolate + H+ (R01655, EC 3.5.4.9). Catalysed by methylenetetrahydrofolate dehydrogenase (NADP+) / methenyltetrahydrofolate cyclohydrolase: folD.
Step 4: 10-Formyltetrahydrofolate <=> Tetrahydrofolate. Tetrahydrofolate + Formate + ATP <=> ADP + Orthophosphate + 10-Formyltetrahydrofolate (R00943, EC 6.3.4.3). Catalysed by formate--tetrahydrofolate ligase: LN040_16545.

## Methionine degradation (module M00035, partly present)
Step 1: L-Methionine => S-Adenosyl-L-methionine. Orthophosphate + Diphosphate + S-Adenosyl-L-methionine <=> ATP + L-Methionine + H2O (R00177, EC 2.5.1.6). Catalysed by S-adenosylmethionine synthetase: metK (LN040_04995).
Step 2: S-Adenosyl-L-methionine => S-Adenosyl-L-homocysteine. S-Adenosyl-L-methionine + DNA cytosine <=> S-Adenosyl-L-homocysteine + 5-Methylcytosine in DNA (R04858, EC 2.1.1.37). Catalysed by DNA (cytosine-5)-methyltransferase 1: LN040_09940, LN040_09945.
Step 3: S-Adenosyl-L-homocysteine => L-Homocysteine. S-Adenosyl-L-homocysteine + H2O <=> Adenosine + L-Homocysteine (R00192, EC 3.13.2.1). Catalysed by adenosylhomocysteinase: ahcY (LN040_13825).
Step 4: L-Serine + L-Homocysteine => L-Cystathionine. Reaction R01290. No gene is listed for this step.

## Further reactions
5-Methyltetrahydrofolate <=> Tetrahydrofolate. 5-Methyltetrahydrofolate + L-Homocysteine <=> Tetrahydrofolate + L-Methionine (R00946, EC 2.1.1.13). Catalysed by 5-methyltetrahydrofolate--homocysteine methyltransferase: LN040_03610.
Tetrahydrofolate <=> 5,10-Methylenetetrahydrofolate. [Protein]-S8-aminomethyldihydrolipoyllysine + Tetrahydrofolate <=> Dihydrolipoylprotein + 5,10-Methylenetetrahydrofolate + Ammonia (R04125, EC 2.1.2.10). Catalysed by glycine cleavage system T protein (aminomethyltransferase): gcvT (LN040_02715).
5,10-Methylenetetrahydrofolate <=> Tetrahydrofolate. 5,10-Methylenetetrahydrofolate + dUMP + NADPH + H+ <=> Tetrahydrofolate + dTMP + NADP+ (R06613, EC 2.1.1.148). Catalysed by thymidylate synthase (FAD): thyX (LN040_17745).
5,10-Methylenetetrahydrofolate => 5-Methyltetrahydrofolate. 5-Methyltetrahydrofolate + NAD+ <=> 5,10-Methylenetetrahydrofolate + NADH + H+ (R07168, EC 1.5.1.54). Catalysed by methylenetetrahydrofolate reductase (NADH): metF (LN040_03345).
5,10-Methenyltetrahydrofolate => Folinic acid. Folinic acid <=> 5,10-Methenyltetrahydrofolate + H2O (R02300, EC 2.1.2.10). Catalysed by glycine cleavage system T protein (aminomethyltransferase): gcvT.
Folinic acid => 5,10-Methenyltetrahydrofolate. ATP + Folinic acid + H+ <=> ADP + Orthophosphate + 5,10-Methenyltetrahydrofolate (R02301, EC 6.3.3.2). Catalysed by 5-formyltetrahydrofolate cyclo-ligase: LN040_12260.
5,10-Methenyltetrahydrofolate => Tetrahydrofolate. 5'-Phosphoribosylglycinamide + 5,10-Methenyltetrahydrofolate + H2O <=> 5'-Phosphoribosyl-N-formylglycinamide + Tetrahydrofolate (R04326, EC 2.1.2.2). Catalysed by phosphoribosylglycinamide formyltransferase 1: purN (LN040_15130).
10-Formyltetrahydrofolate <=> Tetrahydrofolate. 10-Formyltetrahydrofolate + 5'-Phosphoribosylglycinamide <=> Tetrahydrofolate + 5'-Phosphoribosyl-N-formylglycinamide (R04325, EC 2.1.2.2). Catalysed by phosphoribosylglycinamide formyltransferase 1: purN.
10-Formyltetrahydrofolate <=> Tetrahydrofolate. 10-Formyltetrahydrofolate + 1-(5'-Phosphoribosyl)-5-amino-4-imidazolecarboxamide <=> Tetrahydrofolate + 1-(5'-Phosphoribosyl)-5-formamido-4-imidazolecarboxamide (R04560, EC 2.1.2.3). Catalysed by phosphoribosylaminoimidazolecarboxamide formyltransferase / IMP cyclohydrolase: LN040_13295.

## Other genes on the map
gcvPA (LN040_01925): aminomethyl-transferring glycine dehydrogenase subunit GcvPA [K00282; EC 1.4.4.2]
gcvPB (LN040_01920): aminomethyl-transferring glycine dehydrogenase subunit GcvPB [K00283; EC 1.4.4.2]
LN040_01915: FAD-dependent oxidoreductase [K00382; EC 1.8.1.4]
lpdA (LN040_10850): dihydrolipoyl dehydrogenase [K00382; EC 1.8.1.4]
gcvH (LN040_01930): glycine cleavage system protein GcvH [K02437]
gcvH (LN040_10845): glycine cleavage system protein GcvH [K02437]

## Modules complete in this genome
C1-unit interconversion, prokaryotes (M00140)
Glycine cleavage system (M00621)
